Organism: Phytoactinopolyspora mesophila. Proteins placed by automatic annotation (unreviewed entries).

Sub-pathway: UDP-alpha-D-glucuronate from UDP-alpha-D-glucose
Step 1 of 1: UDP-glucose 6-dehydrogenase (EC 1.1.1.22). Genes: F7O44_10190 (A0A7K3M2C8)
  UDP-alpha-D-glucose + 2 NAD(+) + H2O = UDP-alpha-D-glucuronate + 2 NADH + 3 H(+) [RHEA:23596]

Pathway: UDP-alpha-D-glucuronate biosynthesis (nucleotide-sugar biosynthesis) in Phytoactinopolyspora mesophila.
